Phytohormone action > cytokinin > perception and signal transduction > receptor protein (AHK)
Ceratophyllum demersum, MapMan bin assignment (PLAZA 5.0)

Identifier: 11.4.2.1
Parent bin: Phytohormone action > cytokinin > perception and signal transduction

Genes assigned to this bin (6):
CDE02G2093 CDE02G3601 CDE05G1265 CDE05G1629 CDE05G2353 CDE06G2676
